AGORA2 Prevotella veroralis F0319: Pentose phosphate pathway
Organism: Prevotella veroralis F0319
12 reactions and 18 genes.
Reactions are grouped by the subsystem they have in other AGORA2 strains.

1. 2-Deoxy-D-ribose-5-phosphate acetaldehyde-lyase, EC 4.1.2.4
   2-deoxy-D-ribose 5-phosphate(2-) <-> Acetaldehyde + Glyceraldehyde 3-phosphate  (cytoplasm)
   Genes: HMPREF0973_RS05425

2. Transaldolase, EC 2.2.1.2
   Glyceraldehyde 3-phosphate + Sedoheptulose 7-phosphate <-> D-Erythrose 4-phosphate + D-Fructose 6-phosphate  (cytoplasm)

3. Sedoheptulose 1,7-bisphosphate D-glyceraldehyde-3-phosphate-lyase, EC 4.1.2.13
   Sedoheptulose 1,7-bisphosphate <-> Dihydroxyacetone phosphate + D-Erythrose 4-phosphate  (cytoplasm)
   Genes: HMPREF0973_RS12300

4. Transketolase, EC 2.2.1.1
   D-Erythrose 4-phosphate + D-xylulose 5-phosphate(2-) <-> D-Fructose 6-phosphate + Glyceraldehyde 3-phosphate  (cytoplasm)
   Genes: 649761.3.2198_42.peg

5. D-xylulose-5-phosphate:thiamin diphosphate glycolaldehydetransferase
   proton + Thiamine diphosphate + D-xylulose 5-phosphate(2-) <-> alpha,beta-Dihydroxyethyl-ThDP + Glyceraldehyde 3-phosphate  (cytoplasm)
   Genes: WP_004382280.1

6. Transketolase, EC 2.2.1.1
   alpha-D-Ribose 5-phosphate + D-xylulose 5-phosphate(2-) <-> Glyceraldehyde 3-phosphate + Sedoheptulose 7-phosphate  (cytoplasm)
   Genes: 649761.3.2198_42.peg

7. ATPSedoheptulose 7-phosphate 1-phosphotransferase, EC 2.7.1.11
   ATP + Sedoheptulose 7-phosphate -> ADP + proton + Sedoheptulose 1,7-bisphosphate  (cytoplasm)
   Genes: HMPREF0973_RS00185 or WP_004381649.1 or HMPREF0973_RS00705 or HMPREF0973_RS00700

8. ATP:Sedoheptulose 1-Phosphotransferase, EC 2.7.1.3
   Sedoheptulose + ATP <-> Sedoheptulose 1-phosphate + ADP + proton  (cytoplasm)
   Genes: WP_004383252.1

9. Phosphopentomutase, EC 5.4.2.-, 5.4.2.2, 5.4.2.7
   alpha-D-Ribose 1-phosphate <-> alpha-D-Ribose 5-phosphate  (cytoplasm)
   Genes: HMPREF0973_RS03020 or WP_039850931.1

10. Phosphoribosylpyrophosphate Synthetase, EC 2.7.6.1
   ATP + alpha-D-Ribose 5-phosphate <-> AMP + proton + 5-Phospho-alpha-D-ribose 1-diphosphate  (cytoplasm)
   Genes: WP_004382082.1 or HMPREF0973_RS01685

11. Ribose-5-Phosphate Isomerase, EC 5.3.1.6
   alpha-D-Ribose 5-phosphate <-> D-ribulose 5-phosphate(2-)  (cytoplasm)
   Genes: 649761.3.2197_40.peg

12. Ribulose 5-Phosphate 3-Epimerase, EC 5.1.3.1
   D-ribulose 5-phosphate(2-) <-> D-xylulose 5-phosphate(2-)  (cytoplasm)
   Genes: HMPREF0973_RS06415 or WP_004383300.1 or WP_004381789.1 or HMPREF0973_RS00640

Genes: HMPREF0973_RS05425, HMPREF0973_RS12300, WP_004383252.1, HMPREF0973_RS00185, WP_004381649.1, HMPREF0973_RS00705, HMPREF0973_RS00700, HMPREF0973_RS03020, WP_039850931.1, WP_004382082.1, HMPREF0973_RS01685, HMPREF0973_RS06415, WP_004383300.1, WP_004381789.1, HMPREF0973_RS00640, 649761.3.2197_40.peg, WP_004382280.1, 649761.3.2198_42.peg